L-arabinan degradation in Micromonospora wenchangensis

Class: Glycan metabolism. Proteins placed by automatic annotation (unreviewed entries).

Other members. Genes: B5D80_27330 (A0A246RGP8)
